Pathway: Base excision repair - Adelges cooleyi (spruce gall adelgid)
KEGG pathway acoo03410
Organism: Adelges cooleyi (spruce gall adelgid) (Eukaryotes > Animals > Insects > other Insecta)
Genes are placed on KEGG's reference pathway by orthology. The organism may not use every step.
Class: Genetic Information Processing > Replication and repair

[Genes]
DNApol-epsilon255 (126842715): DNA polymerase epsilon catalytic subunit 1 [K02324; EC 2.7.7.7]
DNApol-epsilon58 (126844927): DNA polymerase epsilon subunit 2 [K02325; EC 2.7.7.7]
Chrac-14 (126847081): DNA polymerase epsilon subunit 3 [K02326; EC 2.7.7.7]
PolD1 (126847249): DNA polymerase delta catalytic subunit [K02327; EC 2.7.7.7]
PolD2 (126841453): DNA polymerase delta subunit 2 [K02328]
126842825: DNA polymerase beta-like [K02330; EC 2.7.7.7, 4.2.99.-]
tam (126841925): DNA polymerase subunit gamma-1, mitochondrial [K02332; EC 2.7.7.7]
PolE4 (126841150): DNA polymerase epsilon subunit 4 [K03506; EC 2.7.7.7]
126836444: uracil-DNA glycosylase-like [K03648; EC 3.2.2.27]
126837431: uracil-DNA glycosylase-like [K03648; EC 3.2.2.27]
126841229: uracil-DNA glycosylase-like [K03648; EC 3.2.2.27]
126841569: uracil-DNA glycosylase-like [K03648; EC 3.2.2.27]
126843272: uracil-DNA glycosylase-like [K03648; EC 3.2.2.27]
126845305: uracil-DNA glycosylase-like [K03648; EC 3.2.2.27]
126834660: DNA-3-methyladenine glycosylase-like [K03652; EC 3.2.2.21]
Ogg1 (126838258): N-glycosylase/DNA lyase [K03660; EC 3.2.2.-, 4.2.99.18]
Fen1 (126841343): flap endonuclease 1 [K04799; EC 3.1.-.-]
PCNA (126840422): proliferating cell nuclear antigen [K04802]
126841099: poly(ADP-ribose) glycohydrolase-like isoform X1 [K07759; EC 3.2.1.143]
126841101: poly(ADP-ribose) glycohydrolase-like isoform X1 [K07759; EC 3.2.1.143]
PNKP (126834318): uncharacterized protein F21D5.5 [K08073; EC 3.1.3.32, 2.7.1.78]
DNAlig1 (126838566): DNA ligase 1 [K10747; EC 6.5.1.1, 6.5.1.6, 6.5.1.7]
Gnf1 (126842777): replication factor C subunit 1 [K10754]
RfC4 (126838480): replication factor C subunit 2 [K10755]
126842388: replication factor C subunit 4 [K10755]
RfC3 (126838399): replication factor C subunit 5 [K10756]
RfC38 (126843265): replication factor C subunit 3 [K10756]
Rrp1 (126846432): exodeoxyribonuclease [K10771; EC 3.1.11.2]
DNAlig3 (126844319): DNA ligase 3 isoform X1 [K10776; EC 6.5.1.1]
Smug (126839888): single-strand selective monofunctional uracil DNA glycosylase [K10800; EC 3.2.2.-]
126847214: high mobility group protein DSP1-like [K10802]
XRCC1 (126834363): DNA repair protein XRCC1 [K10803]
gkt (126847475): probable tyrosyl-DNA phosphodiesterase [K10862; EC 3.1.4.-]
Aptx (126838214): aprataxin isoform X1 [K10863; EC 3.6.1.70, 3.6.1.71, 3.6.1.72]
Parp1 (126846863): poly [ADP-ribose] polymerase [K24070; EC 2.4.2.30]
